One subsystem of EMBL GEMs Vibrio breoganii FF50, a genome-scale metabolic model of Vibrio breoganii FF50: 124 reactions and 68 genes.
The model file names no subsystems; reactions are grouped by the subsystem or pathway that their identifiers have in BiGG, VMH, KEGG or MetaCyc, so a group may be only a fragment of its pathway.

1. 2',3'-cyclic-nucleotide phosphodiesterase (UMP) (periplasm), EC 3.1.4.16
   2',3'-Cyclic UMP + H2O -> 3'-UMP + H+  (periplasm)
   Genes: WP_065209953.1

2. 3'-nucleotidase (UMP) (periplasm), EC 3.1.3.6
   3'-UMP + H2O -> Phosphate + Uridine  (periplasm)
   Genes: WP_065209953.1

3. 2',3'-cyclic-nucleotide phosphodiesterase (CMP) (periplasm), EC 3.1.4.16
   2',3'-Cyclic CMP + H2O -> 3'-cmp + H+  (periplasm)
   Genes: WP_065209953.1

4. 3'-nucleotidase (CMP) (periplasm), EC 3.1.3.6
   3'-cmp + H2O -> Cytidine + Phosphate  (periplasm)
   Genes: WP_065209953.1

5. 2',3'-cyclic-nucleotide phosphodiesterase (AMP) (periplasm), EC 3.1.4.16
   2',3'-Cyclic AMP + H2O -> 3'-AMP + H+  (periplasm)
   Genes: WP_065209953.1

6. 3'-nucleotidase (AMP) (periplasm), EC 3.1.3.6
   3'-AMP + H2O -> Adenosine + Phosphate  (periplasm)
   Genes: WP_065209953.1

7. 2',3'-cyclic-nucleotide phosphodiesterase (GMP) (periplasm), EC 3.1.4.16
   2',3'-Cyclic GMP + H2O -> 3'-GMP + H+  (periplasm)
   Genes: WP_065209953.1

8. 3'-nucleotidase (GMP) (periplasm), EC 3.1.3.6
   3'-GMP + H2O -> Guanosine + Phosphate  (periplasm)
   Genes: WP_065209953.1

9. Adenylate kinase, EC 2.7.4.3
   AMP + ATP <-> 2 ADP  (cytosol)
   Genes: adk

10. Adentylate kinase (GTP), EC 2.7.4.4
   AMP + GTP <-> ADP + GDP  (cytosol)
   Genes: adk or WP_065211190.1

11. Adenylate cyclase, EC 4.6.1.1
   ATP -> CAMP + Diphosphate  (cytosol)
   Genes: OCU35_RS12970

12. 3',5'-cyclic-nucleotide phosphodiesterase, EC 3.1.4.53
   CAMP + H2O -> AMP + H+  (cytosol)
   Genes: cpdA

13. Ap4A synthetase, EC 2.7.7
   2 ATP + H+ -> P1,P4-Bis(5'-adenosyl) tetraphosphate + Diphosphate  (cytosol)
   Genes: WP_017026891.1

14. Ap4A hydrolase, EC 3.6.1.41
   P1,P4-Bis(5'-adenosyl) tetraphosphate + H2O -> 2 ADP + 2 H+  (cytosol)
   Genes: WP_065209435.1

15. ATP amine hydrolysis (spontaneous), EC 3.5.4.18
   ATP + H+ + H2O -> ITP + Ammonium  (cytosol)
   Genes: none (spontaneous)

16. Adentylate kinase (ITP)
   AMP + ITP <-> ADP + IDP  (cytosol)
   Genes: adk

17. Nucleoside-triphosphatase (ITP), EC 3.6.1.5
   H2O + ITP -> H+ + IDP + Phosphate  (cytosol)
   Genes: WP_017027357.1 or WP_065209487.1

18. Nucleoside triphosphate pyrophosphorylase (itp), EC 3.6.1.8
   H2O + ITP -> H+ + IMP + Diphosphate  (cytosol)
   Genes: WP_065210227.1

19. 5'-nucleotidase (IMP), EC 3.1.3.5
   H2O + IMP -> Inosine + Phosphate  (cytosol)
   Genes: WP_065209581.1 or WP_065210210.1

20. Insosine kinase, EC 2.7.1.73
   ATP + Inosine -> ADP + H+ + IMP  (cytosol)
   Genes: OCU35_RS08010

21. Purine-nucleoside phosphorylase (Inosine), EC 2.4.2.15
   Inosine + Phosphate <-> Hypoxanthine + Alpha-D-Ribose 1-phosphate  (cytosol)
   Genes: deoD

22. Hypoxanthine phosphoribosyltransferase (Hypoxanthine), EC 2.4.2.8
   Hypoxanthine + 5-Phospho-alpha-D-ribose 1-diphosphate -> IMP + Diphosphate  (cytosol)
   Genes: WP_017027540.1 or gpt or hpt

23. Purine-nucleoside phosphorylase (Deoxyinosine), EC 2.4.2.4
   Deoxyinosine + Phosphate <-> 2-Deoxy-D-ribose 1-phosphate + Hypoxanthine  (cytosol)
   Genes: deoD

24. Deoxyuridine phosphorylase, EC 2.4.2.4
   Deoxyuridine + Phosphate <-> 2-Deoxy-D-ribose 1-phosphate + Uracil  (cytosol)
   Genes: deoD or WP_065209508.1

25. Purine-nucleoside phosphorylase (Deoxyadenosine), EC 2.4.2.1
   Deoxyadenosine + Phosphate <-> 2-Deoxy-D-ribose 1-phosphate + Adenine  (cytosol)
   Genes: deoD

26. Purine-nucleoside phosphorylase (Deoxyguanosine), EC 2.4.2.4
   Deoxyguanosine + Phosphate <-> 2-Deoxy-D-ribose 1-phosphate + Guanine  (cytosol)
   Genes: deoD

27. Thymidine phosphorylase, EC 2.4.2.4
   Phosphate + Thymidine <-> 2-Deoxy-D-ribose 1-phosphate + Thymine  (cytosol)
   Genes: WP_065209508.1

28. Guanine phosphoribosyltransferase, EC 2.4.2.8
   Guanine + 5-Phospho-alpha-D-ribose 1-diphosphate -> GMP + Diphosphate  (cytosol)
   Genes: WP_017027540.1 or gpt or hpt

29. Guanylate kinase (GMP:ATP), EC 2.7.4.8
   ATP + GMP <-> ADP + GDP  (cytosol)
   Genes: gmk or WP_065211190.1

30. 5'-nucleotidase (GMP), EC 3.1.3.5
   GMP + H2O -> Guanosine + Phosphate  (cytosol)
   Genes: WP_065209581.1 or WP_065210084.1 or WP_065210210.1

31. Guanosine kinase, EC 2.7.1.73
   ATP + Guanosine -> ADP + GMP + H+  (cytosol)
   Genes: OCU35_RS08010

32. Purine-nucleoside phosphorylase (Guanosine), EC 2.4.2.15
   Guanosine + Phosphate <-> Guanine + Alpha-D-Ribose 1-phosphate  (cytosol)
   Genes: deoD

33. Purine-nucleoside phosphorylase (Adenosine), EC 2.4.2.1
   Adenosine + Phosphate <-> Adenine + Alpha-D-Ribose 1-phosphate  (cytosol)
   Genes: deoD

34. Adenine phosphoribosyltransferase, EC 2.4.2.8
   Adenine + 5-Phospho-alpha-D-ribose 1-diphosphate -> AMP + Diphosphate  (cytosol)
   Genes: WP_065210060.1

35. Purine-nucleoside phosphorylase (Xanthosine), EC 2.4.2.1
   Phosphate + Xanthosine <-> Alpha-D-Ribose 1-phosphate + Xanthine  (cytosol)
   Genes: deoD

36. Pyrimidine-nucleoside phosphorylase (uracil), EC 2.4.2.3
   Phosphate + Uridine <-> Alpha-D-Ribose 1-phosphate + Uracil  (cytosol)
   Genes: udp

37. Uracil phosphoribosyltransferase, EC 2.4.2.9
   5-Phospho-alpha-D-ribose 1-diphosphate + Uracil -> Diphosphate + UMP  (cytosol)
   Genes: upp

38. 5'-nucleotidase (UMP), EC 3.1.3.5
   H2O + UMP -> Phosphate + Uridine  (cytosol)
   Genes: WP_065209344.1 or WP_065209581.1 or WP_065210084.1 or WP_065210210.1 or WP_082961409.1

39. Uridine kinase (GTP:Uridine), EC 2.7.1.48
   GTP + Uridine -> GDP + H+ + UMP  (cytosol)
   Genes: udk

40. UMP kinase, EC 2.7.4.4
   ATP + UMP <-> ADP + UDP  (cytosol)
   Genes: cmk or pyrH

41. Xanthine phosphoribosyltransferase, EC 2.4.2.8
   5-Phospho-alpha-D-ribose 1-diphosphate + Xanthine -> Diphosphate + Xanthosine 5'-phosphate  (cytosol)
   Genes: gpt

42. 5'-nucleotidase (XMP), EC 3.1.3.5
   H2O + Xanthosine 5'-phosphate -> Phosphate + Xanthosine  (cytosol)
   Genes: WP_065209581.1 or WP_065210084.1 or WP_065210210.1

43. Cytosine deaminase, EC 3.5.4.1
   Cytosine + H+ + H2O -> Ammonium + Uracil  (cytosol)
   Genes: WP_065210465.1

44. Cytidylate kinase (CMP), EC 2.7.4.25
   ATP + CMP <-> ADP + CDP  (cytosol)
   Genes: cmk

45. Nucleoside-diphosphate kinase (ATP:CDP), EC 2.7.4.6
   ATP + CDP <-> ADP + CTP  (cytosol)
   Genes: ndk or adk or WP_065211176.1

46. Nucleoside-triphosphatase (CTP), EC 3.6.1.5
   CTP + H2O -> CDP + H+ + Phosphate  (cytosol)
   Genes: WP_017027357.1

47. Ribonucleoside-diphosphate reductase (CDP), EC 1.17.4.1
   CDP + Reduced thioredoxin -> DCDP + H2O + Oxidized thioredoxin  (cytosol)
   Genes: trxA or WP_017029002.1 or (nrdB and WP_065209926.1) or (trxA and nrdB and WP_065209926.1) or (WP_017029002.1 and nrdB and WP_065209926.1)

48. Cytidylate kinase (dCMP), EC 2.7.4.25
   ATP + DCMP <-> ADP + DCDP  (cytosol)
   Genes: cmk

49. Nucleoside-diphosphate kinase (ATP:dCDP), EC 2.7.4.6
   ATP + DCDP <-> ADP + DCTP  (cytosol)
   Genes: ndk or adk or WP_065211176.1

50. DCTP deaminase, EC 3.5.4.13
   DCTP + H+ + H2O -> DUTP + Ammonium  (cytosol)
   Genes: WP_017027238.1

51. DUTP diphosphatase, EC 3.6.1.23
   DUTP + H2O -> DUMP + H+ + Diphosphate  (cytosol)
   Genes: dut

52. 5'-nucleotidase (dUMP), EC 3.1.3.89
   DUMP + H2O -> Deoxyuridine + Phosphate  (cytosol)
   Genes: WP_065209344.1 or WP_065209581.1 or WP_065209596.1 or WP_065210084.1 or WP_065210210.1 or WP_082961409.1

53. Deoxyuridine kinase (ATP:Deoxyuridine), EC 2.7.1.21
   ATP + Deoxyuridine -> ADP + DUMP + H+  (cytosol)
   Genes: WP_017030317.1

54. Thymidylate synthase, EC 2.1.1.45
   DUMP + 5,10-Methylenetetrahydrofolate -> 7,8-Dihydrofolate + DTMP  (cytosol)
   Genes: WP_017028917.1 or WP_065210049.1

55. DTMP kinase, EC 2.7.4.9
   ATP + DTMP <-> ADP + DTDP  (cytosol)
   Genes: WP_017032533.1

56. Nucleoside-diphosphate kinase (ATP:dTDP), EC 2.7.4.6
   ATP + DTDP <-> ADP + DTTP  (cytosol)
   Genes: ndk or adk or WP_065211176.1

57. Nucleoside triphosphate pyrophosphorylase (dttp), EC 3.6.1.19
   DTTP + H2O -> DTMP + H+ + Diphosphate  (cytosol)
   Genes: mazG

58. 5'-nucleotidase (dTMP), EC 3.1.3.89
   DTMP + H2O -> Phosphate + Thymidine  (cytosol)
   Genes: WP_065209344.1 or WP_065209581.1 or WP_065209596.1 or WP_065210084.1 or WP_065210210.1 or WP_082961409.1

59. Thymidine kinase (ATP:thymidine), EC 2.7.1.21
   ATP + Thymidine -> ADP + DTMP + H+  (cytosol)
   Genes: WP_017030317.1

60. Uridylate kinase (dUMP), EC 2.7.4.9
   ATP + DUMP <-> ADP + DUDP  (cytosol)
   Genes: pyrH

61. Nucleoside-diphosphate kinase (ATP:dUDP), EC 2.7.4.6
   ATP + DUDP <-> ADP + DUTP  (cytosol)
   Genes: ndk or adk or WP_065211176.1

62. Nucleoside triphosphate pyrophosphorylase (dctp), EC 3.6.1.65
   DCTP + H2O -> DCMP + H+ + Diphosphate  (cytosol)
   Genes: mazG or WP_065210899.1

63. 5'-nucleotidase (dCMP), EC 3.1.3.89
   DCMP + H2O -> Deoxycytidine + Phosphate  (cytosol)
   Genes: WP_065209581.1 or WP_065209596.1 or WP_065210084.1 or WP_065210210.1

64. Deoxycytidine deaminase, EC 3.5.4.5
   Deoxycytidine + H+ + H2O -> Deoxyuridine + Ammonium  (cytosol)
   Genes: WP_065209828.1

65. Nucleoside triphosphate pyrophosphorylase (ctp), EC 3.6.1.8
   CTP + H2O -> CMP + H+ + Diphosphate  (cytosol)
   Genes: mazG or WP_065210899.1

66. Ribonucleoside triphosphate reductase  CTP, EC 1.17.4.2
   CTP + Reduced thioredoxin -> DCTP + H2O + Oxidized thioredoxin  (cytosol)
   Genes: WP_065210709.1

67. Ribonucleoside-triphosphate reductase (CTP) (flavodoxin)
   CTP + Flavodoxin (reduced) - obsolete -> DCTP + H2O + Flavodoxin (oxidized) - obsolete  (cytosol)
   Genes: (fldA and WP_065210709.1) or (fldB and WP_065210709.1) or (WP_017029955.1 and fldA and WP_065209755.1 and WP_065210709.1) or (WP_017029955.1 and fldB and WP_065209755.1 and WP_065210709.1)

68. Ribonucleoside-triphosphate reductase (CTP) (flavodoxin)
   CTP + 2 Flavodoxin reduced + 2 H+ -> DCTP + 2 Flavodoxin semi oxidized + H2O  (cytosol)
   Genes: (fldA and WP_065210709.1) or (fldB and WP_065210709.1) or (WP_017029955.1 and fldA and WP_065209755.1 and WP_065210709.1) or (WP_017029955.1 and fldB and WP_065209755.1 and WP_065210709.1)

69. Diguanylate cyclase
   2 GTP -> 2 Diphosphate + Cyclic diguanosine monophosphate  (cytosol)
   Genes: OCU35_RS11250 or WP_017031112.1 or WP_065209705.1 or WP_065209902.1 or WP_065210121.1 or WP_065210388.1 or WP_065210394.1 or WP_065210724.1 or WP_065210852.1 or WP_082961335.1

70. GTP amine hydrolysis (spontaneous)
   GTP + H+ + H2O -> Ammonium + XTP  (cytosol)
   Genes: none (spontaneous)

71. Nucleoside triphosphate pyrophosphorylase (xtp), EC 3.6.1.66
   H2O + XTP -> H+ + Diphosphate + Xanthosine 5'-phosphate  (cytosol)
   Genes: WP_065210227.1

72. Linear diguanylate phosphodiesterase
   H2O + 5-Phosphoguanylyl(3->5)guanosine -> 2 GMP + H+  (cytosol)

73. Malonic semialdehyde reductase, EC 1.1.1.298
   H+ + Malonate semialdehyde + NADPH -> 3-Hydroxypropanoate + NADP+  (cytosol)
   Genes: WP_017028313.1

74. Nucleoside-diphosphate kinase (ATP:GDP), EC 2.7.4.6
   ATP + GDP <-> ADP + GTP  (cytosol)
   Genes: ndk or adk or WP_065211176.1

75. Nucleoside-diphosphate kinase (ATP:UDP), EC 2.7.4.6
   ATP + UDP <-> ADP + UTP  (cytosol)
   Genes: ndk or adk or WP_065211176.1

76. Nucleoside triphosphate pyrophosphorylase (utp), EC 3.6.1.8
   H2O + UTP -> H+ + Diphosphate + UMP  (cytosol)
   Genes: mazG

77. Ribonucleoside triphosphate reductase  UTP, EC 1.17.4.2
   Reduced thioredoxin + UTP -> DUTP + H2O + Oxidized thioredoxin  (cytosol)
   Genes: WP_065210709.1

78. Ribonucleoside-triphosphate reductase (UTP) (flavodoxin)
   UTP + Flavodoxin (reduced) - obsolete -> DUTP + H2O + Flavodoxin (oxidized) - obsolete  (cytosol)
   Genes: (fldA and WP_065210709.1) or (fldB and WP_065210709.1) or (WP_017029955.1 and fldA and WP_065209755.1 and WP_065210709.1) or (WP_017029955.1 and fldB and WP_065209755.1 and WP_065210709.1)

79. Ribonucleoside-triphosphate reductase (UTP) (flavodoxin)
   2 Flavodoxin reduced + 2 H+ + UTP -> DUTP + 2 Flavodoxin semi oxidized + H2O  (cytosol)
   Genes: (fldA and WP_065210709.1) or (fldB and WP_065210709.1) or (WP_017029955.1 and fldA and WP_065209755.1 and WP_065210709.1) or (WP_017029955.1 and fldB and WP_065209755.1 and WP_065210709.1)

80. Nicotinate-nucleotide adenylyltransferase, EC 2.7.7.18
   ATP + H+ + Nicotinate D-ribonucleotide <-> Deamino-NAD+ + Diphosphate  (cytosol)
   Genes: WP_065210767.1

81. 5'-nucleotidase (XMP), EC 3.1.3.5
   H2O + Xanthosine 5'-phosphate -> Phosphate + Xanthosine  (periplasm)
   Genes: WP_065209581.1

82. 5'-nucleotidase (IMP), EC 3.1.3.5
   H2O + IMP -> Inosine + Phosphate  (periplasm)
   Genes: WP_065209581.1

83. 5'-nucleotidase (dIMP) (periplasm)
   DIMP + H2O -> Deoxyinosine + Phosphate  (periplasm)
   Genes: WP_065209581.1

84. 5'-nucleotidase (dUMP), EC 3.1.3.89
   DUMP + H2O -> Deoxyuridine + Phosphate  (periplasm)
   Genes: WP_065209581.1

85. 5'-nucleotidase (UMP), EC 3.1.3.5
   H2O + UMP -> Phosphate + Uridine  (periplasm)
   Genes: WP_065209581.1

86. 5'-nucleotidase (dCMP), EC 3.1.3.89
   DCMP + H2O -> Deoxycytidine + Phosphate  (periplasm)
   Genes: WP_065209581.1

87. 5'-nucleotidase (CMP), EC 3.1.3.91
   CMP + H2O -> Cytidine + Phosphate  (cytosol)
   Genes: WP_065209581.1 or WP_065210084.1 or WP_065210210.1

88. Cytidine deaminase, EC 3.5.4.5
   Cytidine + H+ + H2O -> Ammonium + Uridine  (cytosol)
   Genes: WP_065209828.1

89. Cytidine kinase (GTP), EC 2.7.1.48
   Cytidine + GTP -> CMP + GDP + H+  (cytosol)
   Genes: udk

90. 5'-nucleotidase (CMP), EC 3.1.3.91
   CMP + H2O -> Cytidine + Phosphate  (periplasm)
   Genes: WP_065209581.1

91. 5'-nucleotidase (dTMP), EC 3.1.3.89
   DTMP + H2O -> Phosphate + Thymidine  (periplasm)
   Genes: WP_065209581.1

92. 5'-nucleotidase (dAMP), EC 3.1.3.89
   DAMP + H2O -> Deoxyadenosine + Phosphate  (periplasm)
   Genes: WP_065209581.1

93. 5'-nucleotidase (AMP), EC 3.1.3.5
   AMP + H2O -> Adenosine + Phosphate  (cytosol)
   Genes: WP_065209581.1 or WP_065210084.1 or WP_065210210.1

94. Adenosine deaminase, EC 3.5.4.4
   Adenosine + H+ + H2O -> Inosine + Ammonium  (cytosol)
   Genes: WP_065209840.1 or WP_065210644.1

95. Adenosine kinase, EC 2.7.1.74
   Adenosine + ATP -> ADP + AMP + H+  (cytosol)
   Genes: adk

96. 5'-nucleotidase (AMP), EC 3.1.3.5
   AMP + H2O -> Adenosine + Phosphate  (periplasm)
   Genes: WP_065209581.1

97. 5'-nucleotidase (dGMP), EC 3.1.3.89
   DGMP + H2O -> Deoxyguanosine + Phosphate  (periplasm)
   Genes: WP_065209581.1

98. 5'-nucleotidase (GMP), EC 3.1.3.5
   GMP + H2O -> Guanosine + Phosphate  (periplasm)
   Genes: WP_065209581.1

99. Nucleoside-triphosphatase (GTP), EC 3.6.5.6
   GTP + H2O -> GDP + H+ + Phosphate  (cytosol)
   Genes: WP_017027357.1

100. Nucleoside triphosphate pyrophosphorylase (gtp), EC 3.6.1.8
   GTP + H2O -> GMP + H+ + Diphosphate  (cytosol)
   Genes: WP_065209460.1 or mazG

101. Nucleoside triphosphate pyrophosphorylase (atp), EC 3.6.1.8
   ATP + H2O -> AMP + H+ + Diphosphate  (cytosol)
   Genes: mazG

102. Nucleoside triphosphate tripolyhydrolase
   GTP + H2O -> Guanosine + Inorganic triphosphate  (cytosol)
   Genes: WP_065209595.1

103. Ribonucleoside-diphosphate reductase (ADP), EC 1.17.4.1
   ADP + Reduced thioredoxin -> DADP + H2O + Oxidized thioredoxin  (cytosol)
   Genes: trxA or WP_017029002.1 or (nrdB and WP_065209926.1) or (trxA and nrdB and WP_065209926.1) or (WP_017029002.1 and nrdB and WP_065209926.1)

104. Deoxyadenylate kinase, EC 2.7.4.3
   ATP + DAMP <-> ADP + DADP  (cytosol)
   Genes: WP_017026804.1 or adk

105. Nucleoside-diphosphate kinase (ATP:dADP), EC 2.7.4.6
   ATP + DADP <-> ADP + DATP  (cytosol)
   Genes: ndk or adk or WP_065211176.1

106. DATP amine hydrolysis (spontaneous)
   DATP + H+ + H2O -> DITP + Ammonium  (cytosol)
   Genes: none (spontaneous)

107. Nucleoside triphosphate pyrophosphorylase (ditp), EC 3.6.1.66
   DITP + H2O -> DIMP + H+ + Diphosphate  (cytosol)
   Genes: WP_065210227.1

108. 5'-nucleotidase (dIMP)
   DIMP + H2O -> Deoxyinosine + Phosphate  (cytosol)
   Genes: WP_065209596.1 or WP_065210210.1

109. Nucleoside triphosphate pyrophosphorylase (datp), EC 3.6.1.19
   DATP + H2O -> DAMP + H+ + Diphosphate  (cytosol)
   Genes: WP_065209824.1 or mazG

110. 5'-nucleotidase (dAMP), EC 3.1.3.89
   DAMP + H2O -> Deoxyadenosine + Phosphate  (cytosol)
   Genes: WP_065209581.1 or WP_065209596.1 or WP_065210084.1 or WP_065210210.1

111. Deoxyadenosine deaminase, EC 3.5.4.4
   Deoxyadenosine + H+ + H2O -> Deoxyinosine + Ammonium  (cytosol)
   Genes: WP_065209840.1 or WP_065210644.1

112. Ribonucleoside-diphosphate reductase (GDP), EC 1.17.4.1
   GDP + Reduced thioredoxin -> DGDP + H2O + Oxidized thioredoxin  (cytosol)
   Genes: trxA or WP_017029002.1 or (nrdB and WP_065209926.1) or (trxA and nrdB and WP_065209926.1) or (WP_017029002.1 and nrdB and WP_065209926.1)

113. Deoxyguanylate kinase (dGMP:ATP), EC 2.7.4.8
   ATP + DGMP <-> ADP + DGDP  (cytosol)
   Genes: gmk or WP_065211190.1

114. Nucleoside-diphosphate kinase (ATP:dGDP), EC 2.7.4.6
   ATP + DGDP <-> ADP + DGTP  (cytosol)
   Genes: ndk or adk or WP_065211176.1

115. Nucleoside triphosphate pyrophosphorylase (dgtp), EC 3.6.1.19
   DGTP + H2O -> DGMP + H+ + Diphosphate  (cytosol)
   Genes: WP_065209460.1 or mazG

116. 5'-nucleotidase (dGMP), EC 3.1.3.89
   DGMP + H2O -> Deoxyguanosine + Phosphate  (cytosol)
   Genes: WP_065209581.1 or WP_065209596.1 or WP_065210084.1 or WP_065210210.1

117. Nucleoside triphosphate tripolyhydrolase, EC 3.1.5.1
   DGTP + H2O -> Deoxyguanosine + Inorganic triphosphate  (cytosol)
   Genes: WP_065209595.1

118. Ribonucleoside-diphosphate reductase (UDP), EC 1.17.4.1
   Reduced thioredoxin + UDP -> DUDP + H2O + Oxidized thioredoxin  (cytosol)
   Genes: trxA or WP_017029002.1 or (nrdB and WP_065209926.1) or (trxA and nrdB and WP_065209926.1) or (WP_017029002.1 and nrdB and WP_065209926.1)

119. Ribonucleoside triphosphate reductase  ATP, EC 1.17.4.2
   ATP + Reduced thioredoxin -> DATP + H2O + Oxidized thioredoxin  (cytosol)
   Genes: WP_065210709.1

120. Ribonucleoside-triphosphate reductase (ATP) (flavodoxin)
   ATP + Flavodoxin (reduced) - obsolete -> DATP + H2O + Flavodoxin (oxidized) - obsolete  (cytosol)
   Genes: (fldA and WP_065210709.1) or (fldB and WP_065210709.1) or (WP_017029955.1 and fldA and WP_065209755.1 and WP_065210709.1) or (WP_017029955.1 and fldB and WP_065209755.1 and WP_065210709.1)

121. Ribonucleoside-triphosphate reductase (ATP) (flavodoxin)
   ATP + 2 Flavodoxin reduced + 2 H+ -> DATP + 2 Flavodoxin semi oxidized + H2O  (cytosol)
   Genes: (fldA and WP_065210709.1) or (fldB and WP_065210709.1) or (WP_017029955.1 and fldA and WP_065209755.1 and WP_065210709.1) or (WP_017029955.1 and fldB and WP_065209755.1 and WP_065210709.1)

122. Ribonucleoside triphosphate reductase  GTP, EC 1.17.4.2
   GTP + Reduced thioredoxin -> DGTP + H2O + Oxidized thioredoxin  (cytosol)
   Genes: WP_065210709.1

123. Ribonucleoside-triphosphate reductase (GTP) (flavodoxin)
   GTP + Flavodoxin (reduced) - obsolete -> DGTP + H2O + Flavodoxin (oxidized) - obsolete  (cytosol)
   Genes: (fldA and WP_065210709.1) or (fldB and WP_065210709.1) or (WP_017029955.1 and fldA and WP_065209755.1 and WP_065210709.1) or (WP_017029955.1 and fldB and WP_065209755.1 and WP_065210709.1)

124. Ribonucleoside-triphosphate reductase (GTP) (flavodoxin)
   2 Flavodoxin reduced + GTP + 2 H+ -> DGTP + 2 Flavodoxin semi oxidized + H2O  (cytosol)
   Genes: (fldA and WP_065210709.1) or (fldB and WP_065210709.1) or (WP_017029955.1 and fldA and WP_065209755.1 and WP_065210709.1) or (WP_017029955.1 and fldB and WP_065209755.1 and WP_065210709.1)

Subsystem: Nucleotide Salvage Pathway